16bestgem Scytosiphon promiscuus MALE: methyl ketone biosynthesis (engineered)
Organism: Scytosiphon promiscuus
3 reactions and 22 genes.

1. acyl-CoA oxidase
   dioxygen + a 2,3,4-saturated fatty acyl CoA → a (2E)-2-enoyl-CoA + hydrogen peroxide  (cytosol)
   Genes: (S_promiscuus_M_contig1_431_1) or (S_promiscuus_M_contig37_11361_1) or (S_promiscuus_M_contig14_2845_1) or (S_promiscuus_M_contig14_2853_1)

2. (3S)-3-hydroxyacyl-CoA hydro-lyase
   a (2E)-2-enoyl-CoA + H2O → a 2,3,4-saturated (3S)-3-hydroxyacyl-CoA  (cytosol)
   Genes: (S_promiscuus_M_contig22_6404_1) or (S_promiscuus_M_contig13_2190_1) or (S_promiscuus_M_contig21_6197_1) or (S_promiscuus_M_contig23_6724_1 and S_promiscuus_M_contig6_16309_1) or (S_promiscuus_M_contig33_10474_1) or (S_promiscuus_M_contig1_580_1) or (S_promiscuus_M_contig2_5009_1) or (S_promiscuus_M_contig23_6724_1) or (S_promiscuus_M_contig6_16309_1) or (S_promiscuus_M_contig4_12031_1) or (S_promiscuus_M_contig6_16586_1) or (S_promiscuus_M_contig8_18341_1) or (S_promiscuus_M_contig4_12432_1)

3. 3-hydroxyacyl-CoA dehydrogenase
   a 2,3,4-saturated (3S)-3-hydroxyacyl-CoA + NAD+ → a 2,3,4-saturated 3-oxoacyl-CoA + NADH + H+  (cytosol)
   Genes: (S_promiscuus_M_contig30_9604_1) or (S_promiscuus_M_contig33_10474_1) or (S_promiscuus_M_contig16_3464_1 and S_promiscuus_M_contig45_13699_1) or (S_promiscuus_M_contig21_6197_1) or (S_promiscuus_M_contig21_6266_1) or (S_promiscuus_M_contig4_12031_1) or (S_promiscuus_M_contig6_16586_1) or (S_promiscuus_M_contig2_5313_1) or (S_promiscuus_M_contig7_17575_1)

Genes: S_promiscuus_M_contig22_6404_1, S_promiscuus_M_contig13_2190_1, S_promiscuus_M_contig21_6197_1, S_promiscuus_M_contig23_6724_1, S_promiscuus_M_contig6_16309_1, S_promiscuus_M_contig33_10474_1, S_promiscuus_M_contig1_580_1, S_promiscuus_M_contig2_5009_1, S_promiscuus_M_contig4_12031_1, S_promiscuus_M_contig6_16586_1, S_promiscuus_M_contig8_18341_1, S_promiscuus_M_contig4_12432_1, S_promiscuus_M_contig30_9604_1, S_promiscuus_M_contig16_3464_1, S_promiscuus_M_contig45_13699_1, S_promiscuus_M_contig21_6266_1, S_promiscuus_M_contig2_5313_1, S_promiscuus_M_contig7_17575_1, S_promiscuus_M_contig1_431_1, S_promiscuus_M_contig37_11361_1, S_promiscuus_M_contig14_2845_1, S_promiscuus_M_contig14_2853_1